Flagellar assembly - Pseudomonas parafulva
KEGG pathway ppv02040
Organism: Pseudomonas parafulva (Prokaryotes > Bacteria > other Gammaproteobacteria > Pseudomonas)
Derived from the reference map by orthology, which does not show that the pathway is active here.
Class: Cellular Processes > Cell motility

## Genes
NJ69_10960: flagellar hook-basal body protein FliE [K02408]
NJ69_10955: flagellar M-ring protein FliF [K02409]
NJ69_10950: flagellar motor switch protein FliG [K02410]
NJ69_10945: flagellar assembly protein FliH [K02411]
fliI (NJ69_10940): ATP synthase [K02412; EC 7.4.2.8]
NJ69_10935: flagellar biogenesis protein [K02413]
NJ69_10915: flagellar hook-length control protein [K02414]
NJ69_10910: flagellar basal body protein FliL [K02415]
NJ69_19835: flagellar basal body protein FliL [K02415]
NJ69_10905: flagellar motor switch protein FliM [K02416]
fliN (NJ69_10900): flagellar motor switch protein [K02417]
NJ69_10895: flagellar assembly protein FliO [K02418]
NJ69_10890: flagellar biosynthesis protein flip [K02419]
NJ69_10885: flagellar biosynthesis protein FliQ [K02420]
NJ69_10880: flagellar biosynthesis protein FliR [K02421]
NJ69_10870: flagellar biosynthesis protein FlhA [K02400]
NJ69_10875: flagellar biosynthesis protein FlhB [K02401]
NJ69_11125: flagellar basal body P-ring biosynthesis protein FlgA [K02386]
flgB (NJ69_11110): flagellar basal body rod protein FlgB [K02387]
NJ69_11105: flagellar basal body rod protein FlgC [K02388]
NJ69_11100: flagellar basal body rod modification protein FlgD [K02389]
NJ69_11095: flagellar hook protein FlgE [K02390]
flgF (NJ69_11085): flagellar basal body rod protein FlgF [K02391]
flgG (NJ69_11080): flagellar basal body rod protein FlgG [K02392]
flgH (NJ69_11075): flagellar basal body L-ring protein [K02393]
NJ69_11070: flagellar P-ring protein FlgI [K02394]
NJ69_11065: flagellar rod assembly protein FlgJ [K02395]
flgK (NJ69_11060): flagellar hook protein FlgK [K02396]
flgL (NJ69_11055): flagellar hook protein FlgL [K02397]
NJ69_02360: membrane protein [K21218]
NJ69_11000: flagellin [K02406]
NJ69_10990: flagellar hook protein FliD [K02407]
NJ69_10985: flagellar biosynthesis protein FliS [K02422]
NJ69_10980: flagellar assembly protein FliT [K02423]
motC (NJ69_10830): flagellar motor protein [K02556]
NJ69_21350: flagellar motor protein MotA [K02556]
NJ69_10825: flagellar motor protein MotD [K02557]
NJ69_21355: flagellar motor protein MotB [K02557]
NJ69_11130: flagellar biosynthesis anti-sigma factor FlgM [K02398]
NJ69_11135: flagellar biosynthesis protein FlgN [K02399]
NJ69_17420: cystine transporter subunit [K02424]
NJ69_16670: RNA polymerase subunit sigma-70 [K03086]
NJ69_10975: ATPase AAA [K10941]
NJ69_01370: RNA polymerase factor sigma-54 [K03092]
NJ69_10965: Fis family transcriptional regulator [K10943]
fliA (NJ69_10855): flagellar biosynthesis sigma factor [K02405]
